One subsystem of EMBL GEMs Loktanella litorea DSM 29433, a genome-scale metabolic model of Loktanella litorea DSM 29433: 6 reactions and 6 genes.
The model file names no subsystems; reactions are grouped by the subsystem or pathway that their identifiers have in BiGG, VMH, KEGG or MetaCyc, so a group may be only a fragment of its pathway.

1. Lacaldehyde reductase (R-propane-1,2-diol forming), EC 1.1.1.77
   H+ + D-Lactaldehyde + NADH <-> (R)-Propane-1,2-diol + NAD+  (cytosol)

2. Methylglyoxal synthase, EC 4.2.3.3
   Dihydroxyacetone phosphate -> Methylglyoxal + Phosphate  (cytosol)
   Genes: none (spontaneous)

3. Aldose reductase (methylglyoxal), EC 1.1.1.-
   H+ + Methylglyoxal + NADPH -> Acetol + NADP+  (cytosol)
   Genes: WP_090204220.1 or WP_090206080.1 or WP_090210045.1

4. L-Lactaldehyde:NADP+ 1-oxidoreductase, EC 1.2.1.49
   H+ + Methylglyoxal + NADPH -> L-Lactaldehyde + NADP+  (cytosol)
   Genes: WP_090209289.1

5. Lactoylglutathione lyase, EC 4.4.1.5
   Reduced glutathione + Methylglyoxal -> (R)-S-Lactoylglutathione  (cytosol)
   Genes: WP_090203852.1

6. Hydroxyacylglutathione hydrolase, EC 3.1.2.6
   H2O + (R)-S-Lactoylglutathione -> Reduced glutathione + H+ + D-Lactate  (cytosol)
   Genes: WP_090204049.1

Subsystem: Methylglyoxal Metabolism